Fatty acid biosynthesis in Babjeviella inositovora NRRL Y-12698

Class: Lipid metabolism. Proteins placed by automatic annotation (unreviewed entries).

Member: very-long-chain (3R)-3-hydroxyacyl-CoA dehydratase (EC 4.2.1.134). Genes: BABINDRAFT_36251 (A0A1E3QQT8), BABINDRAFT_160785 (A0A1E3QU35), BABINDRAFT_6881 (A0A1E3QVD5)
  a very-long-chain (3R)-3-hydroxyacyl-CoA = a very-long-chain (2E)-enoyl-CoA + H2O [RHEA:45812]
Member: very-long-chain 3-oxoacyl-CoA reductase (EC 1.1.1.330). Genes: BABINDRAFT_160203 (A0A1E3QY43)
  a very-long-chain (3R)-3-hydroxyacyl-CoA + NADP(+) = a very-long-chain 3-oxoacyl-CoA + NADPH + H(+) [RHEA:48680]
